AGORA2 Bacteroides acidifaciens ERR2221207: Cholesterol metabolism
Organism: Bacteroides acidifaciens ERR2221207
4 reactions and 3 genes.

reaction | equation | compartment | EC | gene rule | PMID
Dimethylallyltranstransferase | Dimethylallyl diphosphate + Isopentenyl diphosphate → Geranyl diphosphate + Diphosphate | cytosol | 2.5.1.1 | ERR2221207.contigs.RAST.CDS.3191 and unknown genes | -
Geranyltranstransferase | Geranyl diphosphate + Isopentenyl diphosphate → Farnesyl diphosphate + Diphosphate | cytosol | 2.5.1.10 | ERR2221207.contigs.RAST.CDS.3191 and unknown genes | -
Farnesyltranstransferase | Farnesyl diphosphate + Isopentenyl diphosphate → 2-trans,6-trans,10-trans-geranylgeranyl diphosphate(3-) + Diphosphate | cytosol | 2.5.1.29 | ERR2221207.contigs.RAST.CDS.3191 | -
Farnesyltranstransferase (Trans, Trans, Cis-Geranylgeranyl Diphosphate-Generating) | Farnesyl diphosphate + Isopentenyl diphosphate → Diphosphate + trans,trans,cis-Geranylgeranyl diphosphate | cytosol | 2.5.1.- | ERR2221207.contigs.RAST.CDS.3889 or ERR2221207.contigs.RAST.CDS.3611 | -